AGORA2 Enterococcus faecalis ERR1203921: Fatty acid oxidation
Organism: Enterococcus faecalis ERR1203921
3 reactions and 5 genes.

1. Acetyl Coenzyme A Carboxylase, EC 6.4.1.2
   Acetyl-CoA + ATP + Bicarbonate -> ADP + H+ + Malonyl-CoA + phosphate  (cytosol)
   Genes: ERR1203921.contigs.RAST.CDS.268
   Rhea 11311; KEGG R00742; MetaNetX MNXR95219

2. Malonyl Coenzyme A-Acp Transacylase, EC 2.3.1.85
   acyl carrier protein + Malonyl-CoA <-> CoA + Malonyl-[acyl-carrier protein]  (cytosol)
   Genes: ERR1203921.contigs.RAST.CDS.992
   MetaNetX MNXR35619

3. Acetyl Coenzyme A Acp Transacylase, EC 2.3.1.38
   acyl carrier protein + Acetyl-CoA <-> Acetyl-ACP + CoA  (cytosol)
   Genes: (ERR1203921.contigs.RAST.CDS.2357 or ERR1203921.contigs.RAST.CDS.994) and ERR1203921.contigs.RAST.CDS.989
   MetaNetX MNXR35617

Genes: ERR1203921.contigs.RAST.CDS.268, ERR1203921.contigs.RAST.CDS.2357, ERR1203921.contigs.RAST.CDS.994, ERR1203921.contigs.RAST.CDS.989, ERR1203921.contigs.RAST.CDS.992